# Grm4
Organism: Rattus norvegicus (translated from human by orthology)
Identifier: A0A8I6A4M8

Regulation collected from pathway and interaction resources:
A0A8I6B409 acts on Grm4 [CellTalkDB, Fantom5, HPRD, iTALK; PMID 32196115, 15494036]
Calm1 (Calmodulin-1) acts on Grm4 [CellTalkDB, Fantom5, HPRD, iTALK; PMID 32196115, 15494036]
Calm2 acts on Grm4 [CellTalkDB, Fantom5, HPRD, iTALK; PMID 32196115, 15494036]
Calm2-ps2 acts on Grm4 [CellTalkDB, Fantom5, HPRD, iTALK; PMID 32196115, 15494036]
Gad1 activates Grm4 [CellTalkDB, Fantom5, HPMR, Wang, iTALK; PMID 32196115, 1780024]
A6K873 acts on Grm4 [Cellinker, HPRD; PMID 8863838]
Flna acts on Grm4 [Cellinker, HPRD; PMID 11943148]
E2f4 regulates transcription of Grm4 [HTRIdb; PMID 17531812]
Binding partners, no direction known: Grm4 [HINT, HPRD; PMID 34135510, 37286794, 11801738]